D-glycero-D-manno-heptose 7-phosphate biosynthesis in Candidatus Finniella inopinata

Class: Carbohydrate biosynthesis. Proteins placed by automatic annotation (unreviewed entries).

Sub-pathway: D-glycero-alpha-D-manno-heptose 7-phosphate and D-glycero-beta-D-manno-heptose 7-phosphate from sedoheptulose 7-phosphate
Step 1 of 1: D-sedoheptulose-7-phosphate isomerase (EC 5.3.1.28). Genes: gmhA (EQU50_01415, A0A4Q7DIV5)
  2 D-sedoheptulose 7-phosphate = D-glycero-alpha-D-manno-heptose 7-phosphate + D-glycero-beta-D-manno-heptose 7-phosphate [RHEA:27489]
